One subsystem of Corynebacterium-Pseudopelargi (paromita98/RECONSTRUCTION-OF-GENOME-SCALE-METABOLIC-MODEL), a genome-scale metabolic model of Corynebacterium pseudopelargi: 21 reactions.

1. Acetyl-CoA:acetyl-CoA C-acetyltransferase, EC 2.3.1.16, 2.3.1.9
   2 Acetyl-CoA ⇌ CoA + Acetoacetyl-CoA  (cytosol)

2. (S)-3-Hydroxybutanoyl-CoA:NAD+ oxidoreductase, EC 1.1.1.35
   NAD + (S)-3-Hydroxybutyryl-CoA ⇌ H+ + NADH + Acetoacetyl-CoA  (cytosol)

3. butanoyl-CoA:acetyl-CoA C-butanoyltransferase, EC 2.3.1.16, 2.3.1.9
   Acetyl-CoA + Butyryl-CoA ⇌ CoA + 3-Oxohexanoyl-CoA  (cytosol)

4. (S)-Hydroxyhexanoyl-CoA:NAD+ oxidoreductase, EC 1.1.1.35
   NAD + (S)-Hydroxyhexanoyl-CoA ⇌ H+ + NADH + 3-Oxohexanoyl-CoA  (cytosol)

5. (S)-3-Hydroxyhexadecanoyl-CoA:NAD+ oxidoreductase, EC 1.1.1.35
   NAD + (S)-3-Hydroxyhexadecanoyl-CoA ⇌ H+ + NADH + 3-Oxopalmitoyl-CoA  (cytosol)

6. (S)-3-Hydroxydodecanoyl-CoA:NAD+ oxidoreductase, EC 1.1.1.35
   NAD + (S)-3-Hydroxydodecanoyl-CoA ⇌ H+ + NADH + 3-Oxododecanoyl-CoA  (cytosol)

7. (S)-Hydroxydecanoyl-CoA:NAD+ oxidoreductase, EC 1.1.1.35
   NAD + (S)-Hydroxydecanoyl-CoA ⇌ H+ + NADH + 3-Oxodecanoyl-CoA  (cytosol)

8. (S)-Hydroxyoctanoyl-CoA:NAD+ oxidoreductase, EC 1.1.1.35
   NAD + (S)-Hydroxyoctanoyl-CoA ⇌ H+ + NADH + 3-Oxooctanoyl-CoA  (cytosol)

9. 3alpha,7alpha,24-trihydroxy-5beta-cholestanoyl-CoA:NAD+ oxidoreductase, EC 1.1.1.35
   NAD + 3alpha,7alpha,24-Trihydroxy-5beta-cholestanoyl-CoA ⇌ H+ + NADH + 3alpha,7alpha-Dihydroxy-5beta-24-oxocholestanoyl-CoA  (cytosol)

10. 3alpha,7alpha,12alpha,24-tetrahydroxy-5beta-cholestanoyl-CoA:NAD+ oxidoreductase, EC 1.1.1.35
   NAD + 3alpha,7alpha,12alpha,24-Tetrahydroxy-5beta-cholestanoyl-CoA ⇌ H+ + NADH + 3alpha,7alpha,12alpha-Trihydroxy-5beta-24-oxocholestanoyl-CoA  (cytosol)

11. 3alpha,7alpha,12alpha,24-tetrahydroxy-5beta-cholestanoyl-CoA:NAD+ oxidoreductase, EC 1.1.1.35
   NAD + (24R,25R)-3alpha,7alpha,12alpha,24-Tetrahydroxy-5beta-cholestan-26- oyl-CoA ⇌ H+ + NADH + 3alpha,7alpha,12alpha-Trihydroxy-5beta-24-oxocholestanoyl-CoA  (cytosol)

12. (3S)-3-Hydroxyacyl-CoA:NAD+ oxidoreductase, EC 1.1.1.35
   NAD + (Hydroxymethylphenyl)succinyl-CoA ⇌ H+ + NADH + Benzoylsuccinyl-CoA  (cytosol)

13. (S)-3-hydroxyacyl-CoA:NAD+ oxidoreductase, EC 1.1.1.35
   H+ + NADH + 3-Oxoadipyl-CoA → NAD + (3S)-3-Hydroxyadipyl-CoA  (cytosol)

14. (3S)-3-Hydroxyacyl-CoA:NAD+ oxidoreductase, EC 1.1.1.35
   NAD + (S)-3-Hydroxyacyl-CoA ⇌ H+ + NADH + 3-Oxoacyl-CoA  (cytosol)

15. (S)-3-Hydroxytetradecanoyl-CoA:NAD+ oxidoreductase, EC 1.1.1.35
   H+ + NADH + 3-Oxotetradecanoyl-CoA → NAD + (S)-3-Hydroxytetradecanoyl-CoA  (cytosol)

16. rxn07680, EC 1.1.1.35
   NAD + 3-Hydroxy-OPC8-CoA ⇌ H+ + NADH + 3-Oxo-OPC8-CoA  (cytosol)

17. rxn07684, EC 1.1.1.35
   NAD + 3-Hydroxy-OPC6-CoA ⇌ H+ + NADH + 3-Oxo-OPC6-CoA  (cytosol)

18. rxn07688, EC 1.1.1.35
   NAD + 3-Hydroxy-OPC4-CoA ⇌ H+ + NADH + 3-Oxo-OPC4-CoA  (cytosol)

19. 3-hydroxy-5-methylhex-4-enoyl-CoA:NAD+ oxidoreductase, EC 1.1.1.35
   NAD + 3-Hydroxy-5-methylhex-4-enoyl-CoA ⇌ H+ + NADH + 5-Methyl-3-oxo-4-hexenoyl-CoA  (cytosol)

20. 3-hydroxyacyl-CoA dehydrogenase (3-oxooctadecanoyl-CoA), EC 1.1.1.35
   NAD + (S)-3-Hydroxyoctadecanoyl-CoA → H+ + NADH + 3-Oxostearoyl-CoA  (cytosol)

21. 3-Hydroxy-2-methylpropanoate:NAD+ oxidoreductase, EC 1.1.1.35
   NAD + (2R)-3-hydroxy-2-methylpropanoate ⇌ H+ + NADH + (2S)-2-methyl-3-oxopropanoate  (cytosol)

Subsystem: methyl tert-butyl ether degradation